PpGpp biosynthesis in Limosilactobacillus secaliphilus

Class: Purine metabolism. Proteins placed by automatic annotation (unreviewed entries).

Sub-pathway: ppGpp from GTP
Step 1 of 2: GTP diphosphokinase (EC 2.7.6.5). Genes: IV45_GL000433 (A0A0R2I5C0)
  GTP + ATP = guanosine 3'-diphosphate 5'-triphosphate + AMP [RHEA:22088]

Not placed at a step:
Other members. Genes: IV45_GL000296 (A0A0R2I0Q0), IV45_GL000820 (A0A0R2I459), IV45_GL000821 (A0A0R2I8K4)
